Organism: Gluconacetobacter takamatsuzukensis. Proteins placed by automatic annotation (unreviewed entries).

Sub-pathway: malonyl-CoA from acetyl-CoA
Step 1 of 1: biotin carboxylase (EC 6.3.4.14). Genes: accC (HLH27_03310, A0A7W4KBT3), accC (HLH27_10445, A0A7W4PPN7)
  N(6)-biotinyl-L-lysyl-[protein] + hydrogencarbonate + ATP = N(6)-carboxybiotinyl-L-lysyl-[protein] + ADP + phosphate + H(+) [RHEA:13501]
Step 1 of 1: acetyl-CoA carboxytransferase (EC 2.1.3.15). Genes: accD (HLH27_04005, A0A7W4KC27), accA (HLH27_05345, A0A7W4PNM6)
  N(6)-carboxybiotinyl-L-lysyl-[protein] + acetyl-CoA = N(6)-biotinyl-L-lysyl-[protein] + malonyl-CoA [RHEA:54728]

Pathway: malonyl-CoA biosynthesis (lipid metabolism) in Gluconacetobacter takamatsuzukensis.
